# Protein homeostasis > proteolysis > serine-type peptidase activities

Organism: Davidia involucrata
Source: MapMan bin assignment (PLAZA 5.0)

Protein homeostasis > proteolysis > serine-type peptidase activities > S8-class protease (subtilisin) families (38):
- Dinv01255
- Dinv03569
- Dinv04558
- Dinv06830
- Dinv07391
- Dinv07392
- Dinv08004
- Dinv09116
- Dinv11978
- Dinv13484
- Dinv13936
- Dinv14091
- Dinv16273
- Dinv18456
- Dinv18767
- Dinv19265
- Dinv20390
- Dinv20427
- Dinv21328
- Dinv24959
- Dinv25135
- Dinv25433
- Dinv25551
- Dinv28425
- Dinv28517
- Dinv32410
- Dinv34709
- Dinv34715
- Dinv34716
- Dinv36641
- Dinv39025
- Dinv39241
- Dinv39301
- Dinv40893
- Dinv41168
- Dinv41612
- Dinv42399
- Dinv43065

Protein homeostasis > proteolysis > serine-type peptidase activities > S9-class plastidial glutamyl peptidase (CGEP) (2):
- Dinv10101
- Dinv33118

Protein homeostasis > proteolysis > serine-type peptidase activities > S10-class serine carboxypeptidase (SCPL) (76):
Dinv02038, Dinv06055, Dinv06522, Dinv06776, Dinv06795, Dinv06966, Dinv07429, Dinv07430, Dinv07651, Dinv07652, Dinv08256, Dinv09542, Dinv09543, Dinv10446, Dinv11707, Dinv11723, Dinv11791, Dinv11792, Dinv11793, Dinv12569, Dinv14428, Dinv15372, Dinv16072, Dinv17080, Dinv17618,
Dinv19136, Dinv19328, Dinv19380, Dinv21477, Dinv22794, Dinv23209, Dinv23339, Dinv23580, Dinv24540, Dinv25810, Dinv25811, Dinv27078, Dinv27080, Dinv27083, Dinv27085, Dinv28249, Dinv28806, Dinv29365, Dinv29392, Dinv31239, Dinv31336, Dinv31337, Dinv31339, Dinv32129, Dinv32130,
Dinv32131, Dinv33827, Dinv34731, Dinv35833, Dinv35984, Dinv35985, Dinv35986, Dinv36388, Dinv38150, Dinv39339, Dinv39783, Dinv40524, Dinv41121, Dinv41229, Dinv41230, Dinv41368, Dinv42134, Dinv42243, Dinv42244, Dinv42245, Dinv42822, Dinv42847, Dinv43253, Dinv43278, Dinv43402,
Dinv44254

Protein homeostasis > proteolysis > serine-type peptidase activities > S1-class protease (Deg) (12):
Dinv03281, Dinv06541, Dinv11299, Dinv14879, Dinv17333, Dinv20684, Dinv32236, Dinv32994, Dinv33487, Dinv35036, Dinv35070, Dinv40313

Protein homeostasis > proteolysis > serine-type peptidase activities > S16-class protease (LON) (11):
- Dinv10659
- Dinv23388
- Dinv24436
- Dinv24440
- Dinv25171
- Dinv28902
- Dinv30892
- Dinv31796
- Dinv38747
- Dinv39468
- Dinv41759

Protein homeostasis > proteolysis > serine-type peptidase activities > S49-class plastidial protease (SppA) (2):
Dinv38623 Dinv36836

Protein homeostasis > proteolysis > serine-type peptidase activities > S54-class protease (RBL)) (23):
Dinv38998, Dinv29491, Dinv28468, Dinv44177, Dinv35190, Dinv04177, Dinv34844, Dinv37678, Dinv31333, Dinv03206, Dinv35592, Dinv17436, Dinv19362, Dinv42964, Dinv11786, Dinv43135, Dinv37164, Dinv25092, Dinv05720, Dinv30253, Dinv09581, Dinv17016, Dinv22753

Protein homeostasis > proteolysis > serine-type peptidase activities > S28-class serine carboxypeptidase (11):
- Dinv00575
- Dinv12562
- Dinv12563
- Dinv12565
- Dinv19169
- Dinv21154
- Dinv26971
- Dinv29394
- Dinv29395
- Dinv40062
- Dinv41404

Protein homeostasis > proteolysis > serine-type peptidase activities > mitochondrion Clp-type protease complex (8):
Dinv22082 Dinv29278 Dinv29280 Dinv29281 Dinv29636 Dinv35336 Dinv37752 Dinv39067

Protein homeostasis > proteolysis > serine-type peptidase activities > chloroplast Clp-type protease complex (20):
- Dinv34114
- Dinv40424
- Dinv07363
- Dinv21696
- Dinv21120
- Dinv13735
- Dinv22875
- Dinv23211
- Dinv19001
- Dinv39063
- Dinv24447
- Dinv42229
- Dinv16705
- Dinv30808
- Dinv42081
- Dinv10109
- Dinv23248
- Dinv40339
- Dinv22933
- Dinv23541

Identifier: 19.4.2
Parent bin: Protein homeostasis > proteolysis
Child terms with annotated genes: Protein homeostasis > proteolysis > serine-type peptidase activities > S8-class protease (subtilisin) families (38); Protein homeostasis > proteolysis > serine-type peptidase activities > S9-class plastidial glutamyl peptidase (CGEP) (2); Protein homeostasis > proteolysis > serine-type peptidase activities > S10-class serine carboxypeptidase (SCPL) (76); Protein homeostasis > proteolysis > serine-type peptidase activities > S1-class protease (Deg) (12); Protein homeostasis > proteolysis > serine-type peptidase activities > S16-class protease (LON) (11); Protein homeostasis > proteolysis > serine-type peptidase activities > S49-class plastidial protease (SppA) (2); Protein homeostasis > proteolysis > serine-type peptidase activities > S54-class protease (RBL)) (23); Protein homeostasis > proteolysis > serine-type peptidase activities > S28-class serine carboxypeptidase (11); Protein homeostasis > proteolysis > serine-type peptidase activities > mitochondrion Clp-type protease complex (8); Protein homeostasis > proteolysis > serine-type peptidase activities > chloroplast Clp-type protease complex (20)
